Type II secretion/Type IV pili in Yimella cx-51

Genome GCF_017654605.1 (Actinomycetota); 1 of 27 orthologous groups present.

- GspO, Type II secretion system/type IV prepilin peptidase GspO/PulO/PilD (COG1989): J5M86_RS12295 (WP_188059160.1, 215 aa)
Not found in this genome: EpsS (COG6003), FimT (COG4970), GspC (COG3031), GspD (COG1450), GspE (COG2804), GspF (COG1459), GspL (COG4972), GspM (COG3166), GspN (COG6001), GspO (COG2165), GspS (COG6002), ComE (COG4796), PulJ (COG4795), PilO (COG3167), FimV (COG3170), PilA (COG4969), PilE (COG4968), PilF (COG3063), PilJ (COG6004), PilT (COG2805), PilV (COG4967), PilW (COG4966), PilX (COG4726), PilY1 (COG3419), PilX2 (COG6006), PilY2 (COG6005)
